Fatty acid biosynthesis in Pocillopora damicornis

Class: Lipid metabolism. Proteins placed by automatic annotation (unreviewed entries).

Member: 3-hydroxyacyl-[acyl-carrier-protein] dehydratase (EC 4.2.1.59); 3-oxoacyl-[acyl-carrier-protein] reductase (EC 1.1.1.100); beta-ketoacyl-[acyl-carrier-protein] synthase I (EC 2.3.1.41); enoyl-[acyl-carrier-protein] reductase (NADPH, Re-specific) (EC 1.3.1.39); enoyl-[acyl-carrier-protein] reductase (EC 1.3.1.104); oleoyl-[acyl-carrier-protein] hydrolase (EC 3.1.2.14); [acyl-carrier-protein] S-acetyltransferase (EC 2.3.1.38). Genes: pdam_00016312 (A0A3M6U464)
  a (3R)-hydroxyacyl-[ACP] = a (2E)-enoyl-[ACP] + H2O [RHEA:13097]
  (3R)-hydroxydecanoyl-[ACP] = (2E)-decenoyl-[ACP] + H2O [RHEA:41860]
  a (3R)-hydroxyacyl-[ACP] + NADP(+) = a 3-oxoacyl-[ACP] + NADPH + H(+) [RHEA:17397]
  a fatty acyl-[ACP] + malonyl-[ACP] + H(+) = a 3-oxoacyl-[ACP] + holo-[ACP] + CO2 [RHEA:22836]
  hexanoyl-[ACP] + malonyl-[ACP] + H(+) = 3-oxooctanoyl-[ACP] + holo-[ACP] + CO2 [RHEA:41836]
  decanoyl-[ACP] + malonyl-[ACP] + H(+) = 3-oxododecanoyl-[ACP] + holo-[ACP] + CO2 [RHEA:41868]
  dodecanoyl-[ACP] + malonyl-[ACP] + H(+) = 3-oxotetradecanoyl-[ACP] + holo-[ACP] + CO2 [RHEA:41884]
  octanoyl-[ACP] + malonyl-[ACP] + H(+) = 3-oxodecanoyl-[ACP] + holo-[ACP] + CO2 [RHEA:41852]
  tetradecanoyl-[ACP] + malonyl-[ACP] + H(+) = 3-oxohexadecanoyl-[ACP] + holo-[ACP] + CO2 [RHEA:41900]
  butanoyl-[ACP] + malonyl-[ACP] + H(+) = 3-oxohexanoyl-[ACP] + holo-[ACP] + CO2 [RHEA:41820]
  a 2,3-saturated acyl-[ACP] + NADP(+) = a (2E)-enoyl-[ACP] + NADPH + H(+) [RHEA:22564]
  (3R)-hydroxyhexadecanoyl-[ACP] = (2E)-hexadecenoyl-[ACP] + H2O [RHEA:41908]
  3-oxooctanoyl-[ACP] + NADPH + H(+) = (3R)-hydroxyoctanoyl-[ACP] + NADP(+) [RHEA:41840]
  (3R)-hydroxybutanoyl-[ACP] = (2E)-butenoyl-[ACP] + H2O [RHEA:41808]
  3-oxohexanoyl-[ACP] + NADPH + H(+) = (3R)-hydroxyhexanoyl-[ACP] + NADP(+) [RHEA:41824]
  hexadecanoyl-[ACP] + malonyl-[ACP] + H(+) = 3-oxooctadecanoyl-[ACP] + holo-[ACP] + CO2 [RHEA:41916]
  (3R)-hydroxytetradecanoyl-[ACP] = (2E)-tetradecenoyl-[ACP] + H2O [RHEA:41892]
  3-oxohexadecanoyl-[ACP] + NADPH + H(+) = (3R)-hydroxyhexadecanoyl-[ACP] + NADP(+) [RHEA:41904]
  3-oxobutanoyl-[ACP] + NADPH + H(+) = (3R)-hydroxybutanoyl-[ACP] + NADP(+) [RHEA:41804]
  (3R)-hydroxyoctanoyl-[ACP] = (2E)-octenoyl-[ACP] + H2O [RHEA:41844]
  (2E)-butenoyl-[ACP] + NADPH + H(+) = butanoyl-[ACP] + NADP(+) [RHEA:41812]
  (3R)-hydroxydodecanoyl-[ACP] = (2E)-dodecenoyl-[ACP] + H2O [RHEA:41876]
  (3R)-hydroxyhexanoyl-[ACP] = (2E)-hexenoyl-[ACP] + H2O [RHEA:41828]
  3-oxodecanoyl-[ACP] + NADPH + H(+) = (3R)-hydroxydecanoyl-[ACP] + NADP(+) [RHEA:41856]
  hexadecanoyl-[ACP] + H2O = hexadecanoate + holo-[ACP] + H(+) [RHEA:41932]
  3-oxooctadecanoyl-[ACP] + NADPH + H(+) = (3R)-hydroxyoctadecanoyl-[ACP] + NADP(+) [RHEA:41920]
  holo-[ACP] + acetyl-CoA = acetyl-[ACP] + CoA [RHEA:41788]
  (2E)-decenoyl-[ACP] + NADPH + H(+) = decanoyl-[ACP] + NADP(+) [RHEA:41864]
  (2E)-dodecenoyl-[ACP] + NADPH + H(+) = dodecanoyl-[ACP] + NADP(+) [RHEA:41880]
  3-oxododecanoyl-[ACP] + NADPH + H(+) = (3R)-hydroxydodecanoyl-[ACP] + NADP(+) [RHEA:41872]
  (2E)-tetradecenoyl-[ACP] + NADPH + H(+) = tetradecanoyl-[ACP] + NADP(+) [RHEA:41896]
  tetradecanoyl-[ACP] + H2O = tetradecanoate + holo-[ACP] + H(+) [RHEA:30123]
  acetyl-[ACP] + malonyl-[ACP] + H(+) = 3-oxobutanoyl-[ACP] + holo-[ACP] + CO2 [RHEA:41800]
  3-oxotetradecanoyl-[ACP] + NADPH + H(+) = (3R)-hydroxytetradecanoyl-[ACP] + NADP(+) [RHEA:41888]
  (2E)-octenoyl-[ACP] + NADPH + H(+) = octanoyl-[ACP] + NADP(+) [RHEA:41848]
  (3R)-hydroxyoctadecanoyl-[ACP] = (2E)-octadecenoyl-[ACP] + H2O [RHEA:41924]
  (2E)-octadecenoyl-[ACP] + NADPH + H(+) = octadecanoyl-[ACP] + NADP(+) [RHEA:41928]
  (2E)-hexenoyl-[ACP] + NADPH + H(+) = hexanoyl-[ACP] + NADP(+) [RHEA:41832]
  (2E)-hexadecenoyl-[ACP] + NADPH + H(+) = hexadecanoyl-[ACP] + NADP(+) [RHEA:41912]
Member: 3-hydroxyacyl-[acyl-carrier-protein] dehydratase (EC 4.2.1.59); 3-oxoacyl-[acyl-carrier-protein] reductase (EC 1.1.1.100); beta-ketoacyl-[acyl-carrier-protein] synthase I (EC 2.3.1.41); enoyl-[acyl-carrier-protein] reductase (NADPH, Re-specific) (EC 1.3.1.39); enoyl-[acyl-carrier-protein] reductase (EC 1.3.1.104); [acyl-carrier-protein] S-acetyltransferase (EC 2.3.1.38); oleoyl-[acyl-carrier-protein] hydrolase (EC 3.1.2.14). Genes: pdam_00010747 (A0A3M6UY10)
  a (3R)-hydroxyacyl-[ACP] = a (2E)-enoyl-[ACP] + H2O [RHEA:13097]
  (3R)-hydroxydecanoyl-[ACP] = (2E)-decenoyl-[ACP] + H2O [RHEA:41860]
  a (3R)-hydroxyacyl-[ACP] + NADP(+) = a 3-oxoacyl-[ACP] + NADPH + H(+) [RHEA:17397]
  a fatty acyl-[ACP] + malonyl-[ACP] + H(+) = a 3-oxoacyl-[ACP] + holo-[ACP] + CO2 [RHEA:22836]
  dodecanoyl-[ACP] + malonyl-[ACP] + H(+) = 3-oxotetradecanoyl-[ACP] + holo-[ACP] + CO2 [RHEA:41884]
  octanoyl-[ACP] + malonyl-[ACP] + H(+) = 3-oxodecanoyl-[ACP] + holo-[ACP] + CO2 [RHEA:41852]
  hexanoyl-[ACP] + malonyl-[ACP] + H(+) = 3-oxooctanoyl-[ACP] + holo-[ACP] + CO2 [RHEA:41836]
  decanoyl-[ACP] + malonyl-[ACP] + H(+) = 3-oxododecanoyl-[ACP] + holo-[ACP] + CO2 [RHEA:41868]
  tetradecanoyl-[ACP] + malonyl-[ACP] + H(+) = 3-oxohexadecanoyl-[ACP] + holo-[ACP] + CO2 [RHEA:41900]
  butanoyl-[ACP] + malonyl-[ACP] + H(+) = 3-oxohexanoyl-[ACP] + holo-[ACP] + CO2 [RHEA:41820]
  a 2,3-saturated acyl-[ACP] + NADP(+) = a (2E)-enoyl-[ACP] + NADPH + H(+) [RHEA:22564]
  (3R)-hydroxyhexadecanoyl-[ACP] = (2E)-hexadecenoyl-[ACP] + H2O [RHEA:41908]
  (2E)-butenoyl-[ACP] + NADPH + H(+) = butanoyl-[ACP] + NADP(+) [RHEA:41812]
  (3R)-hydroxydodecanoyl-[ACP] = (2E)-dodecenoyl-[ACP] + H2O [RHEA:41876]
  3-oxohexadecanoyl-[ACP] + NADPH + H(+) = (3R)-hydroxyhexadecanoyl-[ACP] + NADP(+) [RHEA:41904]
  (3R)-hydroxyoctanoyl-[ACP] = (2E)-octenoyl-[ACP] + H2O [RHEA:41844]
  3-oxobutanoyl-[ACP] + NADPH + H(+) = (3R)-hydroxybutanoyl-[ACP] + NADP(+) [RHEA:41804]
  3-oxohexanoyl-[ACP] + NADPH + H(+) = (3R)-hydroxyhexanoyl-[ACP] + NADP(+) [RHEA:41824]
  hexadecanoyl-[ACP] + malonyl-[ACP] + H(+) = 3-oxooctadecanoyl-[ACP] + holo-[ACP] + CO2 [RHEA:41916]
  (3R)-hydroxybutanoyl-[ACP] = (2E)-butenoyl-[ACP] + H2O [RHEA:41808]
  3-oxooctanoyl-[ACP] + NADPH + H(+) = (3R)-hydroxyoctanoyl-[ACP] + NADP(+) [RHEA:41840]
  (3R)-hydroxytetradecanoyl-[ACP] = (2E)-tetradecenoyl-[ACP] + H2O [RHEA:41892]
  (3R)-hydroxyhexanoyl-[ACP] = (2E)-hexenoyl-[ACP] + H2O [RHEA:41828]
  3-oxodecanoyl-[ACP] + NADPH + H(+) = (3R)-hydroxydecanoyl-[ACP] + NADP(+) [RHEA:41856]
  acetyl-[ACP] + malonyl-[ACP] + H(+) = 3-oxobutanoyl-[ACP] + holo-[ACP] + CO2 [RHEA:41800]
  3-oxotetradecanoyl-[ACP] + NADPH + H(+) = (3R)-hydroxytetradecanoyl-[ACP] + NADP(+) [RHEA:41888]
  holo-[ACP] + acetyl-CoA = acetyl-[ACP] + CoA [RHEA:41788]
  (2E)-tetradecenoyl-[ACP] + NADPH + H(+) = tetradecanoyl-[ACP] + NADP(+) [RHEA:41896]
  3-oxododecanoyl-[ACP] + NADPH + H(+) = (3R)-hydroxydodecanoyl-[ACP] + NADP(+) [RHEA:41872]
  (2E)-decenoyl-[ACP] + NADPH + H(+) = decanoyl-[ACP] + NADP(+) [RHEA:41864]
  (2E)-dodecenoyl-[ACP] + NADPH + H(+) = dodecanoyl-[ACP] + NADP(+) [RHEA:41880]
  (2E)-octadecenoyl-[ACP] + NADPH + H(+) = octadecanoyl-[ACP] + NADP(+) [RHEA:41928]
  (2E)-hexenoyl-[ACP] + NADPH + H(+) = hexanoyl-[ACP] + NADP(+) [RHEA:41832]
  (2E)-hexadecenoyl-[ACP] + NADPH + H(+) = hexadecanoyl-[ACP] + NADP(+) [RHEA:41912]
  hexadecanoyl-[ACP] + H2O = hexadecanoate + holo-[ACP] + H(+) [RHEA:41932]
  (2E)-octenoyl-[ACP] + NADPH + H(+) = octanoyl-[ACP] + NADP(+) [RHEA:41848]
  (3R)-hydroxyoctadecanoyl-[ACP] = (2E)-octadecenoyl-[ACP] + H2O [RHEA:41924]
  3-oxooctadecanoyl-[ACP] + NADPH + H(+) = (3R)-hydroxyoctadecanoyl-[ACP] + NADP(+) [RHEA:41920]
  tetradecanoyl-[ACP] + H2O = tetradecanoate + holo-[ACP] + H(+) [RHEA:30123]
Member: 3-hydroxyacyl-[acyl-carrier-protein] dehydratase (EC 4.2.1.59); 3-oxoacyl-[acyl-carrier-protein] reductase (EC 1.1.1.100); beta-ketoacyl-[acyl-carrier-protein] synthase I (EC 2.3.1.41); enoyl-[acyl-carrier-protein] reductase (NADPH, Re-specific) (EC 1.3.1.39); enoyl-[acyl-carrier-protein] reductase (EC 1.3.1.104); oleoyl-[acyl-carrier-protein] hydrolase (EC 3.1.2.14); [acyl-carrier-protein] S-acetyltransferase (EC 2.3.1.38). Genes: pdam_00009755 (A0A3M6TPB9)
  a (3R)-hydroxyacyl-[ACP] = a (2E)-enoyl-[ACP] + H2O [RHEA:13097]
  (3R)-hydroxydecanoyl-[ACP] = (2E)-decenoyl-[ACP] + H2O [RHEA:41860]
  a (3R)-hydroxyacyl-[ACP] + NADP(+) = a 3-oxoacyl-[ACP] + NADPH + H(+) [RHEA:17397]
  a fatty acyl-[ACP] + malonyl-[ACP] + H(+) = a 3-oxoacyl-[ACP] + holo-[ACP] + CO2 [RHEA:22836]
  tetradecanoyl-[ACP] + malonyl-[ACP] + H(+) = 3-oxohexadecanoyl-[ACP] + holo-[ACP] + CO2 [RHEA:41900]
  octanoyl-[ACP] + malonyl-[ACP] + H(+) = 3-oxodecanoyl-[ACP] + holo-[ACP] + CO2 [RHEA:41852]
  decanoyl-[ACP] + malonyl-[ACP] + H(+) = 3-oxododecanoyl-[ACP] + holo-[ACP] + CO2 [RHEA:41868]
  hexanoyl-[ACP] + malonyl-[ACP] + H(+) = 3-oxooctanoyl-[ACP] + holo-[ACP] + CO2 [RHEA:41836]
  dodecanoyl-[ACP] + malonyl-[ACP] + H(+) = 3-oxotetradecanoyl-[ACP] + holo-[ACP] + CO2 [RHEA:41884]
  butanoyl-[ACP] + malonyl-[ACP] + H(+) = 3-oxohexanoyl-[ACP] + holo-[ACP] + CO2 [RHEA:41820]
  a 2,3-saturated acyl-[ACP] + NADP(+) = a (2E)-enoyl-[ACP] + NADPH + H(+) [RHEA:22564]
  (3R)-hydroxyhexadecanoyl-[ACP] = (2E)-hexadecenoyl-[ACP] + H2O [RHEA:41908]
  (3R)-hydroxyoctanoyl-[ACP] = (2E)-octenoyl-[ACP] + H2O [RHEA:41844]
  3-oxobutanoyl-[ACP] + NADPH + H(+) = (3R)-hydroxybutanoyl-[ACP] + NADP(+) [RHEA:41804]
  (2E)-butenoyl-[ACP] + NADPH + H(+) = butanoyl-[ACP] + NADP(+) [RHEA:41812]
  (3R)-hydroxyhexanoyl-[ACP] = (2E)-hexenoyl-[ACP] + H2O [RHEA:41828]
  3-oxodecanoyl-[ACP] + NADPH + H(+) = (3R)-hydroxydecanoyl-[ACP] + NADP(+) [RHEA:41856]
  (3R)-hydroxytetradecanoyl-[ACP] = (2E)-tetradecenoyl-[ACP] + H2O [RHEA:41892]
  (3R)-hydroxydodecanoyl-[ACP] = (2E)-dodecenoyl-[ACP] + H2O [RHEA:41876]
  3-oxooctanoyl-[ACP] + NADPH + H(+) = (3R)-hydroxyoctanoyl-[ACP] + NADP(+) [RHEA:41840]
  3-oxohexadecanoyl-[ACP] + NADPH + H(+) = (3R)-hydroxyhexadecanoyl-[ACP] + NADP(+) [RHEA:41904]
  (3R)-hydroxybutanoyl-[ACP] = (2E)-butenoyl-[ACP] + H2O [RHEA:41808]
  3-oxohexanoyl-[ACP] + NADPH + H(+) = (3R)-hydroxyhexanoyl-[ACP] + NADP(+) [RHEA:41824]
  hexadecanoyl-[ACP] + malonyl-[ACP] + H(+) = 3-oxooctadecanoyl-[ACP] + holo-[ACP] + CO2 [RHEA:41916]
  (2E)-decenoyl-[ACP] + NADPH + H(+) = decanoyl-[ACP] + NADP(+) [RHEA:41864]
  (2E)-dodecenoyl-[ACP] + NADPH + H(+) = dodecanoyl-[ACP] + NADP(+) [RHEA:41880]
  (2E)-octadecenoyl-[ACP] + NADPH + H(+) = octadecanoyl-[ACP] + NADP(+) [RHEA:41928]
  (2E)-octenoyl-[ACP] + NADPH + H(+) = octanoyl-[ACP] + NADP(+) [RHEA:41848]
  (3R)-hydroxyoctadecanoyl-[ACP] = (2E)-octadecenoyl-[ACP] + H2O [RHEA:41924]
  (2E)-tetradecenoyl-[ACP] + NADPH + H(+) = tetradecanoyl-[ACP] + NADP(+) [RHEA:41896]
  tetradecanoyl-[ACP] + H2O = tetradecanoate + holo-[ACP] + H(+) [RHEA:30123]
  acetyl-[ACP] + malonyl-[ACP] + H(+) = 3-oxobutanoyl-[ACP] + holo-[ACP] + CO2 [RHEA:41800]
  3-oxotetradecanoyl-[ACP] + NADPH + H(+) = (3R)-hydroxytetradecanoyl-[ACP] + NADP(+) [RHEA:41888]
  holo-[ACP] + acetyl-CoA = acetyl-[ACP] + CoA [RHEA:41788]
  3-oxododecanoyl-[ACP] + NADPH + H(+) = (3R)-hydroxydodecanoyl-[ACP] + NADP(+) [RHEA:41872]
  3-oxooctadecanoyl-[ACP] + NADPH + H(+) = (3R)-hydroxyoctadecanoyl-[ACP] + NADP(+) [RHEA:41920]
  (2E)-hexenoyl-[ACP] + NADPH + H(+) = hexanoyl-[ACP] + NADP(+) [RHEA:41832]
  (2E)-hexadecenoyl-[ACP] + NADPH + H(+) = hexadecanoyl-[ACP] + NADP(+) [RHEA:41912]
  hexadecanoyl-[ACP] + H2O = hexadecanoate + holo-[ACP] + H(+) [RHEA:41932]
Member: very-long-chain (3R)-3-hydroxyacyl-CoA dehydratase (EC 4.2.1.134). Genes: pdam_00014040 (A0A3M6TUM0)
  a very-long-chain (3R)-3-hydroxyacyl-CoA = a very-long-chain (2E)-enoyl-CoA + H2O [RHEA:45812]
Other members. Genes: pdam_00010751 (A0A3M6UXU6), pdam_00010753 (A0A3M6UY01)
